Organism: Lolium perenne
Source: MapMan bin assignment (PLAZA 5.0)

Component EPL1 (1):
V3.Lp_chr5_0G10778

Component HAM (2):
V3.Lp_chr2_0G4436, V3.Lp_chr2_0G4440

Methylation reader component ING1 (2):
V3.Lp_chr4_0G26690, V3.Lp_chr4_0G5470

MapMan bin: Chromatin organisation > post-translational histone modification > histone acetylation > NuA4 histone acetyltransferase complex > Piccolo module
Identifier: 12.3.1.1.1
Parent bin: Chromatin organisation > post-translational histone modification > histone acetylation > NuA4 histone acetyltransferase complex
Child terms with annotated genes: Chromatin organisation > post-translational histone modification > histone acetylation > NuA4 histone acetyltransferase complex > Piccolo module > component EPL1 (1); Chromatin organisation > post-translational histone modification > histone acetylation > NuA4 histone acetyltransferase complex > Piccolo module > acetyltransferase component HAM (2); Chromatin organisation > post-translational histone modification > histone acetylation > NuA4 histone acetyltransferase complex > Piccolo module > methylation reader component ING1 (2)
